Organism: Corynebacterium frankenforstense DSM 45800. Proteins placed by automatic annotation (unreviewed entries).

Sub-pathway: (R)-pantoate from 3-methyl-2-oxobutanoate
Step 1 of 2: 3-methyl-2-oxobutanoate hydroxymethyltransferase (EC 2.1.2.11). Genes: panB (CFRA_08840, A0A1L7CU29)
  (6R)-5,10-methylene-5,6,7,8-tetrahydrofolate + 3-methyl-2-oxobutanoate + H2O = 2-dehydropantoate + (6S)-5,6,7,8-tetrahydrofolate [RHEA:11824]
Step 2 of 2: 2-dehydropantoate 2-reductase (EC 1.1.1.169). Genes: CFRA_08335 (A0A1L7CTT4)
  (R)-pantoate + NADP(+) = 2-dehydropantoate + NADPH + H(+) [RHEA:16233]

Sub-pathway: beta-alanine from L-aspartate
Step 1 of 1: aspartate 1-decarboxylase (EC 4.1.1.11). Genes: panD (CFRA_11355, A0A1L7CV89)
  L-aspartate + H(+) = beta-alanine + CO2 [RHEA:19497]

Sub-pathway: (R)-pantothenate from (R)-pantoate and beta-alanine
Step 1 of 1: pantoate--beta-alanine ligase (AMP-forming) (EC 6.3.2.1). Genes: panC (CFRA_08845, A0A1L7CU80), CFRA_10310 (A0A1L7CUJ8)
  (R)-pantoate + beta-alanine + ATP = (R)-pantothenate + AMP + diphosphate + H(+) [RHEA:10912]

Pathway: (R)-pantothenate biosynthesis (cofactor biosynthesis) in Corynebacterium frankenforstense DSM 45800.
